Organism: Punica granatum
Source: MapMan bin assignment (PLAZA 5.0)

Genes assigned to this bin (1):
- PGR119G1752

MapMan bin: Protein modification > phosphorylation > protein tyrosine phosphatase (PTP) superfamily > PTP phosphatase (LMW)
Identifier: 18.4.24.2
Parent bin: Protein modification > phosphorylation > protein tyrosine phosphatase (PTP) superfamily
